Organism: Vibrio genomosp. F6 str. FF-238. Proteins placed by automatic annotation (unreviewed entries).

Sub-pathway: (R)-lactate from methylglyoxal
Step 1 of 2: lactoylglutathione lyase (EC 4.4.1.5). Genes: A130_18865 (A0A1E5CPT2)
  (R)-S-lactoylglutathione = methylglyoxal + glutathione [RHEA:19069]
Step 2 of 2: hydroxyacylglutathione hydrolase (EC 3.1.2.6). Genes: gloB (A130_15670, A0A1E5CYK6)
  an S-(2-hydroxyacyl)glutathione + H2O = a 2-hydroxy carboxylate + glutathione + H(+) [RHEA:21864]

Pathway: methylglyoxal degradation (secondary metabolite metabolism) in Vibrio genomosp. F6 str. FF-238.
